Organism: Methylomonas methanica MC09, genome GCF_000214665.1 (Gammaproteobacteria); 10 of 11 orthologous groups of one pathway present.

- IlvA, Threonine deaminase (COG1171; EC 4.3.1.19): METME_RS05725 (WP_013817834.1, 507 aa)
  L-threonine = 2-oxobutanoate + NH4(+)
- IlvB, Acetolactate synthase large subunit (COG0028; EC 2.2.1.6): METME_RS04805 (WP_013817657.1, 578 aa), METME_RS05665 (WP_013817821.1, 624 aa), METME_RS09200 (WP_013818495.1, 570 aa)
  2 pyruvate + H(+) = (2S)-2-acetolactate + CO2
- IlvH, Acetolactate synthase small subunit (COG0440; EC 2.2.1.6): METME_RS04800 (WP_013817656.1, 163 aa)
  2 pyruvate + H(+) = (2S)-2-acetolactate + CO2
- IlvC, Ketol-acid reductoisomerase (COG0059; EC 1.1.1.86): METME_RS04795 (WP_013817655.1, 338 aa)
  (1) (2R)-2,3-dihydroxy-3-methylbutanoate + NADP(+) = (2S)-2-acetolactate + NADPH + H(+). (2) (2R,3R)-2,3-dihydroxy-3-methylpentanoate + NADP(+) = (S)-2-ethyl-2-hydroxy-3-oxobutanoate + NADPH + H(+)
- IlvD, Dihydroxyacid dehydratase (COG0129; EC 4.2.1.9): METME_RS12890 (WP_013819186.1, 619 aa), METME_RS14635 (WP_013819526.1, 606 aa)
  (2R)-2,3-dihydroxy-3-methylbutanoate = 3-methyl-2-oxobutanoate + H2O
- LeuA, Isopropylmalate synthase (COG0119; EC 2.3.3.13): METME_RS04400 (WP_013817576.1, 524 aa), METME_RS04525 (WP_013817602.1, 514 aa), METME_RS10625 (WP_013818762.1, 577 aa), METME_RS15615 (WP_013819713.1, 374 aa)
  3-methyl-2-oxobutanoate + acetyl-CoA + H2O = (2S)-2-isopropylmalate + CoA + H(+)
- LeuC, 3-isopropylmalate dehydratase large subunit (COG0065; EC 4.2.1.33): METME_RS20185 (WP_013820589.1, 469 aa)
  (2R,3S)-3-isopropylmalate = (2S)-2-isopropylmalate
- LeuD, 3-isopropylmalate dehydratase small subunit (COG0066; EC 4.2.1.33): METME_RS20190 (WP_013820590.1, 212 aa)
  (2R,3S)-3-isopropylmalate = (2S)-2-isopropylmalate
- IlvE, Branched-chain amino acid aminotransferase (COG0115; EC 2.6.1.42): METME_RS07720 (WP_013818212.1, 279 aa), METME_RS10575 (WP_013818752.1, 290 aa), METME_RS12940 (WP_041364244.1, 308 aa), METME_RS17495 (WP_013820081.1, 275 aa)
  L-leucine + 2-oxoglutarate = 4-methyl-2-oxopentanoate + L-glutamate
- AspB, Alanine aminotransferase (COG0436; EC 2.6.1.2): METME_RS12060 (WP_041365493.1, 387 aa), METME_RS13060 (WP_013819219.1, 393 aa), METME_RS14275 (WP_013819453.1, 394 aa), METME_RS20555 (WP_013820662.1, 400 aa)
  L-alanine + 2-oxoglutarate = pyruvate + L-glutamate
Not found in this genome: TyrB (COG1448)

Pathway or system: Isoleucine, leucine, valine biosynthesis.
